Pathway: Ascorbate and aldarate metabolism - Remersonia thermophila
KEGG pathway rthe00053
Organism: Remersonia thermophila (Eukaryotes > Fungi > Ascomycetes > Sordariomycetes)
The steps and any description are KEGG's general ones. This genome's genes are matched to them by orthology.
Class: Metabolism > Carbohydrate metabolism

Reactions
D-Glucuronate <=> L-Gulonate. L-Gulonate + NADP+ <=> D-Glucuronate + NADPH + H+ (R01481, EC 1.1.1.2). Catalysed by alcohol dehydrogenase (NADP+): VTJ83DRAFT_2786 (98123738), VTJ83DRAFT_6970 (98128384).
myo-Inositol => D-Glucuronate. myo-Inositol + Oxygen <=> D-Glucuronate + H2O (R01184, EC 1.13.99.1). Catalysed by inositol oxygenase: VTJ83DRAFT_5261 (98126486).
D-Glucuronolactone <=> D-Glucarate. D-Glucuronolactone + NAD+ + 2 H2O <=> D-Glucarate + NADH + H+ (R02957, EC 1.2.1.3). Catalysed by aldehyde dehydrogenase (NAD+): VTJ83DRAFT_1011 (98121768), VTJ83DRAFT_6328 (98127671), VTJ83DRAFT_6996 (98128412).
2,5-Dioxopentanoate <=> 2-Oxoglutarate. 2,5-Dioxopentanoate + NADP+ + H2O <=> 2-Oxoglutarate + NADPH + H+ (R00264, EC 1.2.1.3). Catalysed by aldehyde dehydrogenase (NAD+): VTJ83DRAFT_1011, VTJ83DRAFT_6328, VTJ83DRAFT_6996.
D-Arabinono-1,4-lactone => Dehydro-D-arabinono-1,4-lactone. D-Arabinono-1,4-lactone + Oxygen <=> Dehydro-D-arabinono-1,4-lactone + Hydrogen peroxide (R02715, EC 1.1.3.37). Catalysed by D-arabinono-1,4-lactone oxidase: VTJ83DRAFT_3875 (98124945).
